MapMan bin: Chromatin organisation > post-translational histone modification > histone deacetylation > HD1 histone deacetylase family > class-I histone deacetylase activities
Species: Durio zibethinus
Database: MapMan bin assignment (PLAZA 5.0)
Identifier: 12.3.2.1.1
Parent bin: Chromatin organisation > post-translational histone modification > histone deacetylation > HD1 histone deacetylase family
Child terms with annotated genes: Chromatin organisation > post-translational histone modification > histone deacetylation > HD1 histone deacetylase family > class-I histone deacetylase activities > HDA9-PWR deacetylation complex (5); Chromatin organisation > post-translational histone modification > histone deacetylation > HD1 histone deacetylase family > class-I histone deacetylase activities > SNL-HDA19 histone deacetylase complex (18); Chromatin organisation > post-translational histone modification > histone deacetylation > HD1 histone deacetylase family > class-I histone deacetylase activities > histone deacetylase (HDA8) (7)

Chromatin organisation > post-translational histone modification > histone deacetylation > HD1 histone deacetylase family > class-I histone deacetylase activities > HDA9-PWR deacetylation complex (5):
Duzib150G0242, Duzib264G1043, Duzib114G0389, Duzib106G1668, Duzib147G0499

Chromatin organisation > post-translational histone modification > histone deacetylation > HD1 histone deacetylase family > class-I histone deacetylase activities > SNL-HDA19 histone deacetylase complex (18):
- Duzib068G0782
- Duzib068G0796
- Duzib084G1165
- Duzib093G1233
- Duzib116G0639
- Duzib132G0531
- Duzib133G0135
- Duzib138G0705
- Duzib187G0377
- Duzib187G1616
- Duzib205G0405
- Duzib205G0995
- Duzib213G0690
- Duzib248G1530
- Duzib248G1575
- Duzib251G0389
- Duzib264G1131
- Duzib268G1764

Chromatin organisation > post-translational histone modification > histone deacetylation > HD1 histone deacetylase family > class-I histone deacetylase activities > histone deacetylase (HDA8) (7):
Duzib248G1575, Duzib132G0531, Duzib205G0995, Duzib170G0871, Duzib068G0796, Duzib150G0242, Duzib170G0708
